A KEGG organism pathway
Organism: Rhodomicrobium lacus (Prokaryotes > Bacteria > Alphaproteobacteria > Rhodomicrobium)
Genes are placed on KEGG's reference pathway by orthology. The organism may not use every step.
Only part of this genome's gene assignments is listed here.

Reaction sequence 1
1) Pimeloyl-[acyl-carrier protein] => 8-Amino-7-oxononanoate. Pimeloyl-[acyl-carrier protein] + L-Alanine <=> 8-Amino-7-oxononanoate + Acyl-carrier protein + CO2 (R10124, EC 2.3.1.47). Catalysed by 8-amino-7-oxononanoate synthase: QMO75_11470.
2) New starting compound: Pimeloyl-CoA => 8-Amino-7-oxononanoate. Pimeloyl-CoA + L-Alanine <=> 8-Amino-7-oxononanoate + CoA + CO2 (R03210, EC 2.3.1.47). Catalysed by 8-amino-7-oxononanoate synthase: QMO75_11470.
3) 8-Amino-7-oxononanoate => 7,8-Diaminononanoate. S-Adenosyl-L-methionine + 8-Amino-7-oxononanoate <=> S-Adenosyl-4-methylthio-2-oxobutanoate + 7,8-Diaminononanoate (R03231, EC 2.6.1.62). Catalysed by adenosylmethionine---8-amino-7-oxononanoate aminotransferase: QMO75_12040.
4) 7,8-Diaminononanoate => Dethiobiotin. ATP + 7,8-Diaminononanoate + CO2 <=> ADP + Orthophosphate + Dethiobiotin (R03182, EC 6.3.3.3). Catalysed by dethiobiotin synthetase: bioD (QMO75_08480).
5) Dethiobiotin => Biotin. Dethiobiotin + Sulfur donor + 2 S-Adenosyl-L-methionine + 2 e- + 2 H+ <=> Biotin + 2 L-Methionine + 2 5'-Deoxyadenosine (R01078, EC 2.8.1.6). Catalysed by biotin synthase: bioB (QMO75_11475), hydE (QMO75_14180).

Reaction sequence 2 (genes listed for only part of it)
1) Malonyl-[acyl-carrier protein] => Malonyl-[acp] methyl ester. S-Adenosyl-L-methionine + Malonyl-[acyl-carrier protein] <=> S-Adenosyl-L-homocysteine + Malonyl-[acp] methyl ester (R09543, EC 2.1.1.197). Catalysed by malonyl-CoA O-methyltransferase: QMO75_07545.
2) Malonyl-[acp] methyl ester => 3-Ketoglutaryl-[acp] methyl ester. Malonyl-[acp] methyl ester + Malonyl-[acyl-carrier protein] <=> 3-Ketoglutaryl-[acp] methyl ester + CO2 + Acyl-carrier protein (R10115, EC 2.3.1.179, 2.3.1.41). Catalysed by 3-oxoacyl-[acyl-carrier-protein] synthase I: fabB (QMO75_09165); 3-oxoacyl-[acyl-carrier-protein] synthase II: fabF (QMO75_04290).
3) 3-Ketoglutaryl-[acp] methyl ester => 3-Hydroxyglutaryl-[acp] methyl ester. 3-Ketoglutaryl-[acp] methyl ester + NADPH + H+ <=> 3-Hydroxyglutaryl-[acp] methyl ester + NADP+ (R10116, EC 1.1.1.100). Catalysed by 3-oxoacyl-[acyl-carrier protein] reductase: fabG (QMO75_01855), fabG (QMO75_04300), QMO75_10810.
4) 3-Hydroxyglutaryl-[acp] methyl ester => Enoylglutaryl-[acp] methyl ester. 3-Hydroxyglutaryl-[acp] methyl ester <=> Enoylglutaryl-[acp] methyl ester + H2O (R10117, EC 4.2.1.59). Catalysed by 3-hydroxyacyl-[acyl-carrier-protein] dehydratase: fabZ (QMO75_14975).
5) Enoylglutaryl-[acp] methyl ester => Glutaryl-[acp] methyl ester. Enoylglutaryl-[acp] methyl ester + NADPH + H+ <=> Glutaryl-[acp] methyl ester + NADP+ (R10118, EC 1.3.1.10). Catalysed by enoyl-[acyl-carrier protein] reductase I: fabI (QMO75_07270), fabI (QMO75_08280), fabI (QMO75_09160).
6) Glutaryl-[acp] methyl ester => 3-Ketopimeloyl-[acp] methyl ester. Glutaryl-[acp] methyl ester + Malonyl-[acyl-carrier protein] <=> 3-Ketopimeloyl-[acp] methyl ester + CO2 + Acyl-carrier protein (R10119, EC 2.3.1.179, 2.3.1.41). Catalysed by 3-oxoacyl-[acyl-carrier-protein] synthase I: fabB; 3-oxoacyl-[acyl-carrier-protein] synthase II: fabF.
7) 3-Ketopimeloyl-[acp] methyl ester => 3-Hydroxypimeloyl-[acp] methyl ester. 3-Ketopimeloyl-[acp] methyl ester + NADPH + H+ <=> 3-Hydroxypimeloyl-[acp] methyl ester + NADP+ (R10120, EC 1.1.1.100). Catalysed by 3-oxoacyl-[acyl-carrier protein] reductase: fabG, QMO75_10810.
8) 3-Hydroxypimeloyl-[acp] methyl ester => Enoylpimeloyl-[acp] methyl ester. 3-Hydroxypimeloyl-[acp] methyl ester <=> Enoylpimeloyl-[acp] methyl ester + H2O (R10121, EC 4.2.1.59). Catalysed by 3-hydroxyacyl-[acyl-carrier-protein] dehydratase: fabZ.
9) Enoylpimeloyl-[acp] methyl ester => Pimeloyl-[acyl-carrier protein] methyl ester. Enoylpimeloyl-[acp] methyl ester + NADPH + H+ <=> Pimeloyl-[acyl-carrier protein] methyl ester + NADP+ (R10122, EC 1.3.1.10). Catalysed by enoyl-[acyl-carrier protein] reductase I: fabI.
10) Pimeloyl-[acyl-carrier protein] methyl ester => Pimeloyl-[acyl-carrier protein]. Reaction R09725.

Further reactions
  8-Amino-7-(carboxyamino)nonanoate => Dethiobiotin. 8-Amino-7-(carboxyamino)nonanoate + ATP <=> Dethiobiotin + ADP + Orthophosphate (R12934, EC 6.3.3.3). Catalysed by dethiobiotin synthetase: bioD.
  Biotin => Biotinyl-5'-AMP. ATP + Biotin <=> Diphosphate + Biotinyl-5'-AMP (R01074, EC 6.3.4.15). Catalysed by BirA family transcriptional regulator, biotin operon repressor / biotin---[acetyl-CoA-carboxylase] ligase: QMO75_08610.
  Biotinyl-5'-AMP => Holo-[carboxylase]. Biotinyl-5'-AMP + Apo-[carboxylase] <=> AMP + Holo-[carboxylase] (R05145, EC 6.3.4.15). Catalysed by BirA family transcriptional regulator, biotin operon repressor / biotin---[acetyl-CoA-carboxylase] ligase: QMO75_08610.

This pathway is Biotin metabolism - Rhodomicrobium lacus.
KEGG pathway rlac00780
Class: Metabolism > Metabolism of cofactors and vitamins

Biotin (vitamin H or vitamin B7) is the essential cofactor of biotin-dependent carboxylases, such as pyruvate carboxylase and acetyl-CoA carboxylase. Mammals cannot synthesize biotin, while in bacteria, fungi, and plants it is synthesized from pimelate thioester through different pathways. In E. coli and many organisms, pimelate thioester is derived from malonyl-ACP. The pathway starts with the methylation to malonyl-ACP methyl ester, followed by the fatty acid chain elongation cycle to form pimeloyl-ACP methyl ester, which is then demethylated to form pimeloyl-ACP. Pimeloyl-ACP is converted to biotin through the final four steps in the biotin bicyclic ring assembly, which are conserved among biotin-producing organisms. In B. subtilis, biotin is derived from pimeloyl-ACP formed by oxidative cleavage of long-chain acyl-ACPs. Some bacteria synthesize biotin from pimeloyl-CoA derived from pimelate. Biotin is covalently attached to biotin-dependent carboxylase by biotin protein ligase, also known as holocarboxylase synthase in mammals, to form an active holocarboxylase. After degradation of the biotinylated carboxylase into biocytin, it is further degraded by biotinidase to release free biotin, which is recycled in holocarboxylase synthesis. Biotin is catabolized by beta-oxidation of the valeric acid side chain or oxidation of sulfur in the heterocyclic ring.

Modules complete in this genome
  Biotin biosynthesis, pimeloyl-ACP/CoA => biotin (M00123)
